Gut microbiome atlas model msp_1029: Ubiquinone and other terpenoid-quinone biosynthesis
Organism: unclassified Clostridiales 5 (metagenomic species pangenome msp_1029)
4 reactions.
The model file names no subsystems; reactions are grouped by the subsystem or pathway that their identifiers have in BiGG, VMH, KEGG or MetaCyc, so a group may be only a fragment of its pathway.

reaction | equation | compartment | EC | gene rule | PMID
L-Tyrosine:2-oxoglutarate aminotransferase | 2-Oxoglutarate + L-Tyrosine <=> L-Glutamate + p-hydroxyphenylpyruvate | cytosol | 2.6.1.1, 2.6.1.1, 2.6.1.9, 2.6.1.5, 2.6.1.57, 2.6.1.9 | - | -
rxn03397 | S-Adenosyl-L-methionine + 2-Octaprenyl-6-methoxy-1,4-benzoquinone => S-Adenosyl-homocysteine + H+ + 2-Octaprenyl-3-methyl-6-methoxy-1,4-benzoquinone | cytosol | 2.1.1.- | - | -
rxn04674 | S-Adenosyl-L-methionine + Demethylphylloquinone => S-Adenosyl-homocysteine + H+ + Vitamin K1 | cytosol | 2.1.1.- | - | -
s-adenosylmethione:2-demethylmenaquinol methyltransferase | S-Adenosyl-L-methionine + H+ + 2dmmq7 => S-Adenosyl-homocysteine + mql7 | cytosol | 2.1.1.- | - | -